A KEGG organism pathway
Organism: Flavobacterium ammonificans (Prokaryotes > Bacteria > Bacteroidota > Flavobacterium)
Derived from the reference map by orthology, which does not show that the pathway is active here.

## Reactions
  D-Glucose 1-phosphate => dTDP-glucose. dTTP + D-Glucose 1-phosphate <=> Diphosphate + dTDP-glucose (R02328, EC 2.7.7.24). Catalysed by glucose-1-phosphate thymidylyltransferase: SHINM13_05320, rmlA (SHINM13_10830).
  dTDP-glucose => dTDP-4-oxo-6-deoxy-D-glucose. dTDP-glucose <=> dTDP-4-oxo-6-deoxy-D-glucose + H2O (R06513, EC 4.2.1.46). Catalysed by dTDP-glucose 4,6-dehydratase: SHINM13_05630, rmlB (SHINM13_10810).

Name of this pathway: Acarbose and validamycin biosynthesis - Flavobacterium ammonificans
KEGG pathway fao00525
Class: Metabolism > Biosynthesis of other secondary metabolites
